Amino acid metabolism > biosynthesis > shikimate family > tryptophan > phosphoribosyanthranilate isomerase
Triticum dicoccoides, MapMan bin assignment (PLAZA 5.0)

Identifier: 4.1.5.3.3
Parent bin: Amino acid metabolism > biosynthesis > shikimate family > tryptophan

Genes assigned to this bin (2):
- LOC119331279 (N-(5'-phosphoribosyl)anthranilate isomerase 1, chloroplastic-like)
- TRIDC7BG039750
